A KEGG organism pathway
Organism: Chthonomonas calidirosea (Prokaryotes > Bacteria > Armatimonadota > Chthonomonas)
Genes are placed on KEGG's reference pathway by orthology. The organism may not use every step.

Reactions:
* (S)-2-Hydroxyglutarate => 2-Oxoglutarate. (S)-2-Hydroxyglutarate + Quinone <=> 2-Oxoglutarate + Hydroquinone (R12217, EC 1.1.5.13). Catalysed by (S)-2-hydroxyglutarate dehydrogenase: CCALI_01273.
* [Dihydrolipoyllysine-residue succinyltransferase] S-glutaryldihydrolipoyllysine => Glutaryl-CoA. Glutaryl-CoA + Enzyme N6-(dihydrolipoyl)lysine <=> CoA + [Dihydrolipoyllysine-residue succinyltransferase] S-glutaryldihydrolipoyllysine (R02571, EC 2.3.1.61). Catalysed by 2-oxoglutarate dehydrogenase E2 component (dihydrolipoamide succinyltransferase): CCALI_01642.
* Enzyme N6-(dihydrolipoyl)lysine => Enzyme N6-(lipoyl)lysine. Enzyme N6-(dihydrolipoyl)lysine + NAD+ <=> Enzyme N6-(lipoyl)lysine + NADH + H+ (R07618, EC 1.8.1.4). Catalysed by dihydrolipoyl dehydrogenase: CCALI_00365.
* Cadaverine => 5-Aminopentanal. Cadaverine + 2-Oxoglutarate <=> 5-Aminopentanal + L-Glutamate (R12214, EC 2.6.1.82). Catalysed by putrescine aminotransferase: CCALI_01419.

The pathway described above: Lysine degradation - Chthonomonas calidirosea
KEGG pathway ccz00310
Class: Metabolism > Amino acid metabolism
